Organism: Tistlia consotensis USBA 355. Proteins placed by automatic annotation (unreviewed entries).

Sub-pathway: phosphatidylglycerol from CDP-diacylglycerol
Step 2 of 2: phosphatidylglycerophosphatase (EC 3.1.3.27). Genes: SAMN05428998_108157 (A0A1Y6BXV4)
  a 1,2-diacyl-sn-glycero-3-phospho-(1'-sn-glycero-3'-phosphate) + H2O = a 1,2-diacyl-sn-glycero-3-phospho-(1'-sn-glycerol) + phosphate [RHEA:33751]

Pathway: phosphatidylglycerol biosynthesis (phospholipid metabolism) in Tistlia consotensis USBA 355.
